Organism: Chrysemys picta bellii. Proteins placed by automatic annotation (unreviewed entries).

Sub-pathway: GDP-L-fucose from GDP-alpha-D-mannose
Step 1 of 2: GDP-mannose 4,6-dehydratase (EC 4.2.1.47). Genes: GMDS (A0A8C3FRA2)
  GDP-alpha-D-mannose = GDP-4-dehydro-alpha-D-rhamnose + H2O [RHEA:23820]
Step 2 of 2: GDP-L-fucose synthase (EC 1.1.1.271). Genes: GFUS (A0A8C3I1T2)
  GDP-beta-L-fucose + NADP(+) = GDP-4-dehydro-alpha-D-rhamnose + NADPH + H(+) [RHEA:18885]

Pathway: GDP-L-fucose biosynthesis via de novo pathway (nucleotide-sugar biosynthesis) in Chrysemys picta bellii.
